Mycolic acid biosynthesis in Actinomyces slackii

Class: Lipid metabolism. Proteins placed by automatic annotation (unreviewed entries).

Member: enoyl-[acyl-carrier-protein] reductase (NADH) (EC 1.3.1.9). Genes: inhA (NCTC11923_01677, A0A3S4WKR2)
  a 2,3-saturated acyl-[ACP] + NAD(+) = a (2E)-enoyl-[ACP] + NADH + H(+) [RHEA:10240]
